Tricarboxylic acid cycle in Tenacibaculum lutimaris

Class: Carbohydrate metabolism. Proteins placed by automatic annotation (unreviewed entries).

Sub-pathway: (S)-malate from fumarate
Step 1 of 1: fumarate hydratase (EC 4.2.1.2). Genes: fumC (C8N26_2695, A0A420DXZ5)
  (S)-malate = fumarate + H2O [RHEA:12460]

Sub-pathway: isocitrate from oxaloacetate
Step 1 of 2: citrate synthase (unknown stereospecificity) (EC 2.3.3.16); citrate (Si)-synthase (EC 2.3.3.1). Genes: C8N26_1297 (A0A420E3A4)
  oxaloacetate + acetyl-CoA + H2O = citrate + CoA + H(+) [RHEA:16845]
Step 2 of 2: aconitate hydratase (EC 4.2.1.3). Genes: C8N26_1731 (A0A420E091)
  citrate = D-threo-isocitrate [RHEA:10336]

Sub-pathway: succinate from succinyl-CoA (ligase route)
Step 1 of 1: succinate--CoA ligase (ADP-forming) (EC 6.2.1.5); succinate--CoA ligase (GDP-forming) (EC 6.2.1.4). Genes: sucC (C8N26_2340, A0A420DYS7), sucD (C8N26_1545, A0A420E1B5)
  succinate + ATP + CoA = succinyl-CoA + ADP + phosphate [RHEA:17661]
  GTP + succinate + CoA = succinyl-CoA + GDP + phosphate [RHEA:22120]
